Pathway: Arginine biosynthesis - Sedimentisphaera cyanobacteriorum L21-RPul-D3
KEGG pathway pbu00220
Organism: Sedimentisphaera cyanobacteriorum L21-RPul-D3 (Prokaryotes > Bacteria > Planctomycetota > Sedimentisphaera)
Projected from a reference pathway through KEGG orthologs, so not all of it need apply to this organism.
Class: Metabolism > Amino acid metabolism

Ornithine biosynthesis, glutamate => ornithine (module M00028, complete in this genome)
1. L-Glutamate => N-Acetyl-L-glutamate. Acetyl-CoA + L-Glutamate <=> CoA + N-Acetyl-L-glutamate (R00259, EC 2.3.1.1). Catalysed by amino-acid N-acetyltransferase: argA (L21SP3_00542); glutamate N-acetyltransferase / amino-acid N-acetyltransferase: argJ (L21SP3_00172).
2. N-Acetyl-L-glutamate => N-Acetyl-L-glutamate 5-phosphate. ATP + N-Acetyl-L-glutamate <=> ADP + N-Acetyl-L-glutamate 5-phosphate (R02649, EC 2.7.2.8). Catalysed by acetylglutamate kinase: argB (L21SP3_00840).
3. N-Acetyl-L-glutamate 5-phosphate => N-Acetyl-L-glutamate 5-semialdehyde. N-Acetyl-L-glutamate 5-semialdehyde + Orthophosphate + NADP+ <=> N-Acetyl-L-glutamate 5-phosphate + NADPH + H+ (R03443, EC 1.2.1.38). Catalysed by N-acetyl-gamma-glutamyl-phosphate reductase: argC (L21SP3_01739).
4. N-Acetyl-L-glutamate 5-semialdehyde => N-Acetylornithine. N-Acetylornithine + 2-Oxoglutarate <=> N-Acetyl-L-glutamate 5-semialdehyde + L-Glutamate (R02283, EC 2.6.1.11). Catalysed by acetylornithine/N-succinyldiaminopimelate aminotransferase: argD (L21SP3_00839).
5. N-Acetylornithine <=> L-Ornithine. N-Acetylornithine + L-Glutamate <=> L-Ornithine + N-Acetyl-L-glutamate (R02282, EC 2.3.1.35). Catalysed by glutamate N-acetyltransferase / amino-acid N-acetyltransferase: argJ.

Arginine biosynthesis, ornithine => arginine (module M00844, complete in this genome)
1. Carbamoyl phosphate + L-Ornithine => L-Citrulline. Carbamoyl phosphate + L-Ornithine <=> Orthophosphate + L-Citrulline (R01398, EC 2.1.3.3). Catalysed by ornithine carbamoyltransferase: argF (L21SP3_00838).
2. L-Citrulline + L-Aspartate => N-(L-Arginino)succinate. ATP + L-Citrulline + L-Aspartate <=> AMP + Diphosphate + N-(L-Arginino)succinate (R01954, EC 6.3.4.5). Catalysed by argininosuccinate synthase: argG (L21SP3_01505).
3. N-(L-Arginino)succinate => L-Arginine + Fumarate. N-(L-Arginino)succinate <=> Fumarate + L-Arginine (R01086, EC 4.3.2.1). Catalysed by argininosuccinate lyase: argH1 (L21SP3_01744).

Ornithine-ammonia cycle (module M00978, partly present)
1. Ammonia => L-Glutamine. ATP + L-Glutamate + Ammonia <=> ADP + Orthophosphate + L-Glutamine (R00253, EC 6.3.1.2). Catalysed by glutamine synthetase: glnA (L21SP3_01029).
2. L-Glutamine => Carbamoyl phosphate. 2 ATP + L-Glutamine + HCO3- + H2O <=> 2 ADP + Orthophosphate + L-Glutamate + Carbamoyl phosphate (R00575, EC 6.3.5.5). Catalysed by carbamoyl-phosphate synthase large subunit: carB (L21SP3_00092), L21SP3_00860; carbamoyl-phosphate synthase small subunit: carA (L21SP3_00091).
3. Carbamoyl phosphate => L-Citrulline. Reaction R01398 (argF), as in step 1 of module M00844.
4. L-Citrulline => N-(L-Arginino)succinate. Reaction R01954 (argG), as in step 2 of module M00844.
5. N-(L-Arginino)succinate => L-Arginine. Reaction R01086 (argH1), as in step 3 of module M00844.
6. L-Arginine => CO2 + Ammonia. Reaction R13308. No gene is listed for this step.

Further reactions
* L-Glutamate <=> Ammonia. L-Glutamate + NADP+ + H2O <=> 2-Oxoglutarate + Ammonia + NADPH + H+ (R00248, EC 1.4.1.4). Catalysed by glutamate dehydrogenase (NADP+): gdhA (L21SP3_01592).
* L-Glutamine => Ammonia. L-Glutamine + H2O <=> L-Glutamate + Ammonia (R00256, EC 3.5.1.2, 6.3.5.5). Catalysed by carbamoyl-phosphate synthase large subunit: carB, L21SP3_00860; carbamoyl-phosphate synthase small subunit: carA; phosphoribosylformylglycinamidine synthase subunit PurQ / glutaminase: purL_1 (L21SP3_00515).
* 2-Oxoglutarate => L-Glutamate. L-Alanine + 2-Oxoglutarate <=> Pyruvate + L-Glutamate (R00258, EC 2.6.1.2). Catalysed by alanine-synthesizing transaminase: alaA (L21SP3_01943).
* 2-Oxoglutarate => L-Glutamate. L-Aspartate + 2-Oxoglutarate <=> Oxaloacetate + L-Glutamate (R00355, EC 2.6.1.1). Catalysed by aspartate aminotransferase: aspC (L21SP3_00258), L21SP3_01267.

Modules complete in this genome
* Ornithine biosynthesis, glutamate => ornithine (M00028)
* Arginine biosynthesis, ornithine => arginine (M00844)
